Organism: Pedobacter nyackensis. Proteins placed by automatic annotation (unreviewed entries).

Sub-pathway: L-valine from pyruvate
Step 1 of 4: acetolactate synthase (EC 2.2.1.6). Genes: SAMN04488101_105208 (A0A1W2D2S9), SAMN04488101_105209 (A0A1W2D3U7)
  2 pyruvate + H(+) = (2S)-2-acetolactate + CO2 [RHEA:25249]
Step 2 of 4: ketol-acid reductoisomerase (NADP(+)) (EC 1.1.1.86); ketol-acid reductoisomerase [NAD(P)(+)] (EC 1.1.1.383). Genes: ilvC (SAMN04488101_105206, A0A1W2D274)
  (2R)-2,3-dihydroxy-3-methylbutanoate + NADP(+) = (2S)-2-acetolactate + NADPH + H(+) [RHEA:22068]
  (2R,3R)-2,3-dihydroxy-3-methylpentanoate + NADP(+) = (S)-2-ethyl-2-hydroxy-3-oxobutanoate + NADPH + H(+) [RHEA:13493]
Step 3 of 4: dihydroxy-acid dehydratase (EC 4.2.1.9). Genes: ilvD (SAMN04488101_105210, A0A1W2D2U7)
  (2R,3R)-2,3-dihydroxy-3-methylpentanoate = (S)-3-methyl-2-oxopentanoate + H2O [RHEA:27694]
  (2R)-2,3-dihydroxy-3-methylbutanoate = 3-methyl-2-oxobutanoate + H2O [RHEA:24809]
Step 4 of 4: branched-chain-amino-acid transaminase (EC 2.6.1.42). Genes: SAMN04488101_102406 (A0A1W2BEE8), ilvE (SAMN04488101_105211, A0A1W2D2N5)
  L-isoleucine + 2-oxoglutarate = (S)-3-methyl-2-oxopentanoate + L-glutamate [RHEA:24801]
  L-valine + 2-oxoglutarate = 3-methyl-2-oxobutanoate + L-glutamate [RHEA:24813]
  L-leucine + 2-oxoglutarate = 4-methyl-2-oxopentanoate + L-glutamate [RHEA:18321]

Pathway: L-valine biosynthesis (amino-acid biosynthesis) in Pedobacter nyackensis.
